Organism: Vibrio tetraodonis subsp. pristinus. Proteins placed by automatic annotation (unreviewed entries).

Member: cytochrome-c oxidase (EC 7.1.1.9). Genes: ccoN (GTG28_05000, A0A6L8LTQ4), ctaD (GTG28_12885, A0A6L8M3B0)
  4 Fe(II)-[cytochrome c] + O2 + 8 H(+)(in) = 4 Fe(III)-[cytochrome c] + 2 H2O + 4 H(+)(out) [RHEA:11436]
Other members. Genes: ccoP (GTG28_05015, A0A6L8LZ71)

Pathway: oxidative phosphorylation (energy metabolism) in Vibrio tetraodonis subsp. pristinus.
